Fatty acid beta-oxidation in Pontivivens insulae

Class: Lipid metabolism. Proteins placed by automatic annotation (unreviewed entries).

Member: 3-hydroxyacyl-CoA dehydrogenase (EC 1.1.1.35). Genes: fadB_1 (POI8812_00120, A0A2R8A6H5), fadJ (POI8812_01422, A0A2R8AA56)
  a (3S)-3-hydroxyacyl-CoA + NAD(+) = a 3-oxoacyl-CoA + NADH + H(+) [RHEA:22432]
Other members. Genes: fadB_2 (POI8812_00903, A0A2R8A8P9)
